Organism: Salvia bowleyana
Source: MapMan bin assignment (PLAZA 5.0)

Genes assigned to this bin (3):
- SalBow8G2794
- SalBow3G2489
- SalBow8G0715

MapMan bin: Photosynthesis > photorespiration > phosphoglycolate phosphatase
Identifier: 1.3.1
Parent bin: Photosynthesis > photorespiration
